Organism: Methylobacterium nodulans ORS 2060. Proteins placed by automatic annotation (unreviewed entries).

Sub-pathway: betaine from betaine aldehyde
Step 1 of 1: betaine-aldehyde dehydrogenase (EC 1.2.1.8); choline dehydrogenase (EC 1.1.99.1). Genes: betA (Mnod_8399, B8IVT3)
  betaine aldehyde + NAD(+) + H2O = glycine betaine + NADH + 2 H(+) [RHEA:15305]
  choline + A = betaine aldehyde + AH2 [RHEA:17433]

Not placed at a step:
Other members. Genes: betI (Mnod_8404, B8IVT8)

Pathway: betaine biosynthesis via choline pathway (amine and polyamine biosynthesis) in Methylobacterium nodulans ORS 2060.
